MapMan bin: External stimuli response > pathogen > effector-triggered immunity (ETI) network > TNL-mediated effector-triggered immunity > regulatory protein (ADR)
Species: Oryza alta
Database: MapMan bin assignment (PLAZA 5.0)
Identifier: 26.9.2.1.2
Parent bin: External stimuli response > pathogen > effector-triggered immunity (ETI) network > TNL-mediated effector-triggered immunity

Genes assigned to this bin (2):
- GWHGAZTO015641
- GWHGAZTO067499
